IMP biosynthesis via salvage pathway in Gracilibacillus ureilyticus

Class: Purine metabolism. Proteins placed by automatic annotation (unreviewed entries).

Sub-pathway: IMP from hypoxanthine
Step 1 of 1: hypoxanthine phosphoribosyltransferase (EC 2.4.2.8). Genes: SAMN04487944_12512 (A0A1H9VM52)
  IMP + diphosphate = hypoxanthine + 5-phospho-alpha-D-ribose 1-diphosphate [RHEA:17973]
  GMP + diphosphate = guanine + 5-phospho-alpha-D-ribose 1-diphosphate [RHEA:25424]
